FOLR3: predicted functional interactions
Reactome functional interaction network. Organism: Homo sapiens.

FOLR3 has a predicted functional interaction (classifier score) with FOLR2 (0.95).